L-tryptophan biosynthesis in Pacificimonas flava

Class: Amino-acid biosynthesis. Proteins placed by automatic annotation (unreviewed entries).

Sub-pathway: L-tryptophan from chorismate
Step 2 of 5: anthranilate phosphoribosyltransferase (EC 2.4.2.18). Genes: trpD (C725_0518, M2U9B5), trpD (B5C34_11975, A0A219B7M2)
  N-(5-phospho-beta-D-ribosyl)anthranilate + diphosphate = 5-phospho-alpha-D-ribose 1-diphosphate + anthranilate [RHEA:11768]
Step 3 of 5: phosphoribosylanthranilate isomerase (EC 5.3.1.24). Genes: trpF (C725_1911, M2TMB8), trpF (B5C34_00650, A0A219B1A2)
  N-(5-phospho-beta-D-ribosyl)anthranilate = 1-(2-carboxyphenylamino)-1-deoxy-D-ribulose 5-phosphate [RHEA:21540]
Step 4 of 5: indole-3-glycerol-phosphate synthase (EC 4.1.1.48). Genes: trpC (C725_0519, M2TDK4), trpC (B5C34_11970, A0A219BAC4)
  1-(2-carboxyphenylamino)-1-deoxy-D-ribulose 5-phosphate + H(+) = (1S,2R)-1-C-(indol-3-yl)glycerol 3-phosphate + CO2 + H2O [RHEA:23476]
Step 5 of 5: tryptophan synthase (EC 4.2.1.20). Genes: trpB (C725_1910, M2SBZ6), trpA (C725_1909, M2T8Q8), trpA (B5C34_00660, A0A219B193), trpB (B5C34_00655, A0A219B1V8)
  (1S,2R)-1-C-(indol-3-yl)glycerol 3-phosphate + L-serine = D-glyceraldehyde 3-phosphate + L-tryptophan + H2O [RHEA:10532]
